Biotin metabolism in Helcobacillus massiliensis
Subsystem of 521392.9 (emmamglass/ProbioticsAndWomensHealth), a genome-scale metabolic model of Helcobacillus massiliensis. It holds 4 reactions and 4 genes.
The model file names no subsystems; reactions are grouped by the subsystem or pathway that their identifiers have in BiGG, VMH, KEGG or MetaCyc, so a group may be only a fragment of its pathway.
Gene identifiers with a prefix, such as yal:AT01_3847, appear to be sequence matches in KEGG and can belong to other species.

- Malonyl-CoA + S-Adenosyl-L-methionine <=> Malonyl-CoA methyl ester + S-Adenosyl-homocysteine in the cytosol. S-Adenosyl-L-Methionine:Malonyl-Coa O-Methyltransferase (EC 2.1.1.197), encoded by yal:AT01_3847.
- 7-8-Diaminononanoate + ATP + CO2 => Dethiobiotin + ADP + Phosphate + 3 H+ in the cytosol. 7,8-Diaminononanoate:carbon-dioxide cyclo-ligase (EC 6.3.3.3), encoded by sgl:SG1466.
- BIOT + ATP => Biotinyl-5-AMP + PPi in the cytosol. Biotin:CoA ligase (AMP-forming) (EC 6.2.1.11, 6.3.4.10, 6.3.4.11), encoded by dga:DEGR_01000 or djj:COP05_03455.
- Apo-[carboxylase] + Biotinyl-5-AMP <=> Holo-[carboxylase] + AMP + 2 H+ in the cytosol. Biotinyl-5'-AMP:apo-[carboxylase] ligase (AMP-forming) (EC 6.3.4.10, 6.3.4.11, 6.3.4.15), encoded by dga:DEGR_01000 or djj:COP05_03455.